A KEGG organism pathway
Organism: Streptomyces halobius (Prokaryotes > Bacteria > Actinomycetota > Streptomyces)
Projected from a reference pathway through KEGG orthologs, so not all of it need apply to this organism.
Only part of this genome's gene assignments is listed here.

## Reactions
  Chloroacetaldehyde => Chloroacetic acid. Chloroacetaldehyde + NAD+ + H2O <=> Chloroacetic acid + NADH + H+ (R05286, EC 1.2.1.3). Catalysed by aldehyde dehydrogenase (NAD+): K9S39_17595, K9S39_20620, K9S39_31420, K9S39_34500, K9S39_37770.
  trans-3-Chloro-2-propene-1-ol => trans-3-Chloroallyl aldehyde. trans-3-Chloro-2-propene-1-ol + NAD+ <=> trans-3-Chloroallyl aldehyde + NADH + H+ (R05233, EC 1.1.1.1). Catalysed by S-(hydroxymethyl)glutathione dehydrogenase / alcohol dehydrogenase: K9S39_31490, K9S39_34505; alcohol dehydrogenase, propanol-preferring: K9S39_01880.
  trans-3-Chloroallyl aldehyde => trans-3-Chloroacrylic acid. trans-3-Chloroallyl aldehyde + H2O <=> trans-3-Chloroacrylic acid + 2 H+ (R05237, EC 1.2.1.3). Catalysed by aldehyde dehydrogenase (NAD+): K9S39_17595, K9S39_20620, K9S39_31420, K9S39_34500, K9S39_37770.
  cis-3-Chloro-2-propene-1-ol => cis-3-Chloroallyl aldehyde. cis-3-Chloro-2-propene-1-ol + NAD+ <=> cis-3-Chloroallyl aldehyde + NADH + H+ (R05234, EC 1.1.1.1). Catalysed by S-(hydroxymethyl)glutathione dehydrogenase / alcohol dehydrogenase: K9S39_31490, K9S39_34505; alcohol dehydrogenase, propanol-preferring: K9S39_01880.
  cis-3-Chloroallyl aldehyde => cis-3-Chloroacrylic acid. cis-3-Chloroallyl aldehyde + H2O <=> cis-3-Chloroacrylic acid + 2 H+ (R05238, EC 1.2.1.3). Catalysed by aldehyde dehydrogenase (NAD+): K9S39_17595, K9S39_20620, K9S39_31420, K9S39_34500, K9S39_37770.

This pathway is Chloroalkane and chloroalkene degradation - Streptomyces halobius.
KEGG pathway shau00625
Class: Metabolism > Xenobiotics biodegradation and metabolism
